MapMan bin: Photosynthesis > photophosphorylation > linear electron flow > ferredoxin electron carrier activities > NADP-reduction-targeted ferredoxin (Fd)
Species: Oropetium thomaeum
Database: MapMan bin assignment (PLAZA 5.0)
Identifier: 1.1.5.1.1
Parent bin: Photosynthesis > photophosphorylation > linear electron flow > ferredoxin electron carrier activities

Genes assigned to this bin (5):
Ot_Chr4_g24833, Ot_Chr5_g04960, Ot_Un89_g13657, Ot_Chr6_g08673, Ot_Un89_g13658
